UDP-alpha-D-glucuronate biosynthesis in Streptomyces lydicamycinicus

Class: Nucleotide-sugar biosynthesis. Proteins placed by automatic annotation (unreviewed entries).

Sub-pathway: UDP-alpha-D-glucuronate from UDP-alpha-D-glucose
Step 1 of 1: UDP-glucose 6-dehydrogenase (EC 1.1.1.22). Genes: ugd (TPA0598_05_05240, A0A0P4R8U2), TPA0598_13_00470 (A0A0P4RHW9)
  UDP-alpha-D-glucose + 2 NAD(+) + H2O = UDP-alpha-D-glucuronate + 2 NADH + 3 H(+) [RHEA:23596]
